Pathway: Ribosome - Pseudomonas entomophila
KEGG pathway pen03010
Organism: Pseudomonas entomophila (Prokaryotes > Bacteria > other Gammaproteobacteria > Pseudomonas)
Genes are placed on KEGG's reference pathway by orthology. The organism may not use every step.
Class: Genetic Information Processing > Translation

Genes
PSEEN_16s_1: ribosomal RNA 16s [K01977]
PSEEN_16s_2: ribosomal RNA 16s [K01977]
PSEEN_16s_3: ribosomal RNA 16s [K01977]
PSEEN_16s_4: ribosomal RNA 16s [K01977]
PSEEN_16s_5: ribosomal RNA 16s [K01977]
PSEEN_16s_6: ribosomal RNA 16s [K01977]
PSEEN_16s_7: ribosomal RNA 16s [K01977]
PSEEN_23s_1: ribosomal RNA 23s [K01980]
PSEEN_23s_2: ribosomal RNA 23s [K01980]
PSEEN_23s_3: ribosomal RNA 23s [K01980]
PSEEN_23s_4: ribosomal RNA 23s [K01980]
PSEEN_23s_5: ribosomal RNA 23s [K01980]
PSEEN_23s_6: ribosomal RNA 23s [K01980]
PSEEN_23s_7: ribosomal RNA 23s [K01980]
PSEEN_5s_1: ribosomal RNA 5s [K01985]
PSEEN_5s_2: ribosomal RNA 5s [K01985]
PSEEN_5s_3: ribosomal RNA 5s [K01985]
PSEEN_5s_4: ribosomal RNA 5s [K01985]
PSEEN_5s_5: ribosomal RNA 5s [K01985]
PSEEN_5s_6: ribosomal RNA 5s [K01985]
PSEEN_5s_7: ribosomal RNA 5s [K01985]
PSEEN_5s_8: ribosomal RNA 5s [K01985]
rpsA (PSEEN1492): 30S ribosomal protein S1 [K02945]
rpsB (PSEEN4220): 30S ribosomal protein S2 [K02967]
rpsC (PSEEN0496): 30S ribosomal subunit protein S3 [K02982]
rpsD (PSEEN0513): 30S ribosomal protein S4 [K02986]
rpsE (PSEEN0507): 30S ribosomal subunit protein S5 [K02988]
rpsF (PSEEN4930): 30S ribosomal protein S6 [K02990]
rpsG (PSEEN0485): 30S ribosomal protein S7 [K02992]
rpsH (PSEEN0504): 30S ribosomal subunit protein S8, and regulator [K02994]
rpsI (PSEEN4506): 30S ribosomal protein S9 [K02996]
PSEEN0489: 30S ribosomal subunit protein S10 [K02946]
rpsK (PSEEN0512): 30S ribosomal protein S11 [K02948]
rpsL (PSEEN0484): 30S ribosomal protein S12 [K02950]
rpsM (PSEEN0511): 30S ribosomal protein S13 [K02952]
rpsN (PSEEN0503): 30S ribosomal subunit protein S14 [K02954]
rpsO (PSEEN0798): 30S ribosomal protein S15 [K02956]
rpsP (PSEEN4260): 30S ribosomal subunit protein S16 [K02959]
rpsQ (PSEEN0499): 30S ribosomal subunit protein S17 [K02961]
rpsR (PSEEN4929): 30S ribosomal protein S18 [K02963]
rpsS (PSEEN0494): 30S ribosomal subunit protein S19 [K02965]
rpsT (PSEEN4695): 30S ribosomal subunit protein S20 [K02968]
rpsU (PSEEN0416): 30S ribosomal protein S21 [K02970]
rplA (PSEEN0479): 50S ribosomal subunit protein L1, regulates synthesis of L1 and L11 [K02863]
rplB (PSEEN0493): 50S ribosomal subunit protein L2 [K02886]
rplC (PSEEN0490): 50S ribosomal subunit protein L3 [K02906]
rplD (PSEEN0491): 50S ribosomal subunit protein L4, regulates expression of S10 operon [K02926]
rplE (PSEEN0502): 50S ribosomal subunit protein L5 [K02931]
rplF (PSEEN0505): 50S ribosomal subunit protein L6 [K02933]
rplI (PSEEN4927): 50S ribosomal protein L9 [K02939]
rplJ (PSEEN0480): 50S ribosomal subunit protein L10 [K02864]
rplK (PSEEN0478): 50S ribosomal protein L11 [K02867]
rplL (PSEEN0481): 50S ribosomal protein L7/L12 [K02935]
rplM (PSEEN4507): 50S ribosomal protein L13 [K02871]
rplN (PSEEN0500): 50S ribosomal subunit protein L14 [K02874]
rplO (PSEEN0509): 50S ribosomal protein L15 [K02876]
rplP (PSEEN0497): 50S ribosomal subunit protein L16 [K02878]
rplQ (PSEEN0515): 50S ribosomal protein L17 [K02879]
rplR (PSEEN0506): 50S ribosomal subunit protein L18 [K02881]
rplS (PSEEN4257): 50S ribosomal subunit protein L19 [K02884]
rplT (PSEEN1966): 50S ribosomal protein L20, also posttranslational autoregulator [K02887]
rplU (PSEEN0825): 50S ribosomal subunit protein L21 [K02888]
rplV (PSEEN0495): 50S ribosomal subunit protein L22 [K02890]
rplW (PSEEN0492): 50S ribosomal subunit protein L23 [K02892]
rplX (PSEEN0501): 50S ribosomal subunit protein L24 [K02895]
rplY (PSEEN0856): 50S ribosomal subunit protein L25 (General stress protein CTC) [K02897]
rpmA (PSEEN0826): 50S ribosomal subunit protein L27 [K02899]
rpmB (PSEEN5427): 50S ribosomal protein L28 [K02902]
rpmC (PSEEN0498): 50S ribosomal subunit protein L29 [K02904]
rpmD (PSEEN0508): 50S ribosomal protein L30 [K02907]
rpmE (PSEEN0325): 50S ribosomal protein L31 [K02909]
rpmE2 (PSEEN1181): 50S ribosomal protein L31 type B [K02909]
rpmF (PSEEN1615): 50S ribosomal protein L32 [K02911]
rpmG (PSEEN5426): 50S ribosomal protein L33 [K02913]
rpmH (PSEEN5559): 50S ribosomal subunit protein L34 [K02914]
rpmI (PSEEN1965): 50S ribosomal subunit protein A [K02916]
rpmJ (PSEENCDS526601D): 50S ribosomal protein L36 [K02919]
